Peptidoglycan biosynthesis in Methylobacillus rhizosphaerae

Class: Cell wall biogenesis. Proteins placed by automatic annotation (unreviewed entries).

Member: D-alanine--D-alanine ligase (EC 6.3.2.4). Genes: ddl (SAMN05192560_0303, A0A238Y044)
  2 D-alanine + ATP = D-alanyl-D-alanine + ADP + phosphate + H(+) [RHEA:11224]
Member: UDP-N-acetylmuramate dehydrogenase (EC 1.3.1.98). Genes: murB (SAMN05192560_0302, A0A238Y101)
  UDP-N-acetyl-alpha-D-muramate + NADP(+) = UDP-N-acetyl-3-O-(1-carboxyvinyl)-alpha-D-glucosamine + NADPH + H(+) [RHEA:12248]
Member: glutamate racemase (EC 5.1.1.3). Genes: murI (SAMN05192560_1775, A0A239AAG6)
  L-glutamate = D-glutamate [RHEA:12813]
Member: UDP-N-acetylmuramoyl-L-alanine--D-glutamate ligase (EC 6.3.2.9). Genes: murD (SAMN05192560_0298, A0A238XZT4)
  UDP-N-acetyl-alpha-D-muramoyl-L-alanine + D-glutamate + ATP = UDP-N-acetyl-alpha-D-muramoyl-L-alanyl-D-glutamate + ADP + phosphate + H(+) [RHEA:16429]
Member: UDP-N-acetylglucosamine 1-carboxyvinyltransferase (EC 2.5.1.7). Genes: murA (SAMN05192560_1035, A0A238Z5S4)
  phosphoenolpyruvate + UDP-N-acetyl-alpha-D-glucosamine = UDP-N-acetyl-3-O-(1-carboxyvinyl)-alpha-D-glucosamine + phosphate [RHEA:18681]
Member: UDP-N-acetylmuramate--L-alanine ligase (EC 6.3.2.8). Genes: murC (SAMN05192560_0301, A0A238XY06)
  UDP-N-acetyl-alpha-D-muramate + L-alanine + ATP = UDP-N-acetyl-alpha-D-muramoyl-L-alanine + ADP + phosphate + H(+) [RHEA:23372]
Member: UDP-N-acetylmuramoyl-L-alanyl-D-glutamate--2,6-diaminopimelate ligase (EC 6.3.2.13). Genes: murE (SAMN05192560_0295, A0A238XY95)
  UDP-N-acetyl-alpha-D-muramoyl-L-alanyl-D-glutamate + meso-2,6-diaminopimelate + ATP = UDP-N-acetyl-alpha-D-muramoyl-L-alanyl-gamma-D-glutamyl-meso-2,6-diaminopimelate + ADP + phosphate + H(+) [RHEA:23676]
Member: peptidoglycan glycosyltransferase (EC 2.4.99.28). Genes: mrdB (SAMN05192560_0129, A0A238XS56), SAMN05192560_0159 (A0A238XT92), mtgA (SAMN05192560_0169, A0A238XTQ6), ftsW (SAMN05192560_0299, A0A238XYG5), SAMN05192560_1568 (A0A238ZY90)
  [GlcNAc-(1->4)-Mur2Ac(oyl-L-Ala-gamma-D-Glu-L-Lys-D-Ala-D-Ala)](n)-di-trans,octa-cis-undecaprenyl diphosphate + beta-D-GlcNAc-(1->4)-Mur2Ac(oyl-L-Ala-gamma-D-Glu-L-Lys-D-Ala-D-Ala)-di-trans,octa-cis-undecaprenyl diphosphate = [GlcNAc-(1->4)-Mur2Ac(oyl-L-Ala-gamma-D-Glu-L-Lys-D-Ala-D-Ala)](n+1)-di-trans,octa-cis-undecaprenyl diphosphate + di-trans,octa-cis-undecaprenyl diphosphate + H(+) [RHEA:23708]
Member: UDP-N-acetylmuramoyl-tripeptide--D-alanyl-D-alanine ligase (EC 6.3.2.10). Genes: murF (SAMN05192560_0296, A0A238XYU4)
  D-alanyl-D-alanine + UDP-N-acetyl-alpha-D-muramoyl-L-alanyl-gamma-D-glutamyl-meso-2,6-diaminopimelate + ATP = UDP-N-acetyl-alpha-D-muramoyl-L-alanyl-gamma-D-glutamyl-meso-2,6-diaminopimeloyl-D-alanyl-D-alanine + ADP + phosphate + H(+) [RHEA:28374]
Member: phospho-N-acetylmuramoyl-pentapeptide-transferase (EC 2.7.8.13). Genes: mraY (SAMN05192560_0297, A0A238XY38)
  UDP-N-acetyl-alpha-D-muramoyl-L-alanyl-gamma-D-glutamyl-meso-2,6-diaminopimeloyl-D-alanyl-D-alanine + di-trans,octa-cis-undecaprenyl phosphate = di-trans,octa-cis-undecaprenyl diphospho-N-acetyl-alpha-D-muramoyl-L-alanyl-D-glutamyl-meso-2,6-diaminopimeloyl-D-alanyl-D-alanine + UMP [RHEA:28386]
Member: undecaprenyldiphospho-muramoylpentapeptide beta-N-acetylglucosaminyltransferase (EC 2.4.1.227). Genes: murG (SAMN05192560_0300, A0A238XZ03)
  di-trans,octa-cis-undecaprenyl diphospho-N-acetyl-alpha-D-muramoyl-L-alanyl-D-glutamyl-meso-2,6-diaminopimeloyl-D-alanyl-D-alanine + UDP-N-acetyl-alpha-D-glucosamine = di-trans,octa-cis-undecaprenyl diphospho-[N-acetyl-alpha-D-glucosaminyl-(1->4)]-N-acetyl-alpha-D-muramoyl-L-alanyl-D-glutamyl-meso-2,6-diaminopimeloyl-D-alanyl-D-alanine + UDP + H(+) [RHEA:31227]
Other members. Genes: mrdA (SAMN05192560_0130, A0A238XRV3), SAMN05192560_0127 (A0A238XTQ9), ftsI (SAMN05192560_0294, A0A238XZA8), murJ (SAMN05192560_0353, A0A238Y195), SAMN05192560_0387 (A0A238Y1Z4), SAMN05192560_0467 (A0A238YB00), SAMN05192560_1560 (A0A238ZXP0)
